One subsystem of EMBL GEMs Kaistia granuli DSM 23481 Ko04, a genome-scale metabolic model of Kaistia granuli DSM 23481 Ko04: 124 reactions and 52 genes.
The model file names no subsystems; reactions are grouped by the subsystem or pathway that their identifiers have in BiGG, VMH, KEGG or MetaCyc, so a group may be only a fragment of its pathway.

- Acetoacetyl-ACP + H+ + NADPH <-> (3R)-3-Hydroxyacyl-[acyl-carrier protein] + NADP+ in the cytosol. 3-oxoacyl-[acyl-carrier-protein] reductase (n-C4:0) (EC 1.1.1.100), encoded by WP_018182772.1 or WP_018183312.1 or WP_018184236.1 or WP_018184853.1 or WP_018184881.1.
- (3R)-3-Hydroxyacyl-[acyl-carrier protein] -> But-2-enoyl-[acyl-carrier protein] + H2O in the cytosol. 3-hydroxyacyl-[acyl-carrier-protein] dehydratase (n-C4:0) (EC 4.2.1.58), encoded by WP_018182415.1 or WP_026304715.1.
- But-2-enoyl-[acyl-carrier protein] + H+ + NADH -> Butyryl-ACP (n-C4:0ACP) + NAD+ in the cytosol. Enoyl-[acyl-carrier-protein] reductase (NADH) (n-C4:0) (EC 2.3.1.-), encoded by WP_018181100.1 or WP_018182417.1.
- Butyryl-ACP (n-C4:0ACP) + H+ + Malonyl-[acyl-carrier protein] -> 3-Oxohexanoyl-[acyl-carrier protein] + Acyl carrier protein + CO2 in the cytosol. 3-oxoacyl-[acyl-carrier-protein] synthase (n-C6:0) (EC 2.3.1.86), encoded by WP_018181780.1 or WP_018182416.1 or WP_026304513.1.
- 3-Oxohexanoyl-[acyl-carrier protein] + H+ + NADPH <-> (R)-3-Hydroxyhexanoyl-[acyl-carrier protein] + NADP+ in the cytosol. 3-oxoacyl-[acyl-carrier-protein] reductase (n-C6:0) (EC 2.3.1.86), encoded by WP_018182772.1 or WP_018183312.1 or WP_018184236.1 or WP_018184853.1 or WP_018184881.1.
- (R)-3-Hydroxyhexanoyl-[acyl-carrier protein] -> H2O + Trans-Hex-2-enoyl-[acyl-carrier protein] in the cytosol. 3-hydroxyacyl-[acyl-carrier-protein] dehydratase (n-C6:0) (EC 4.2.1.59), encoded by WP_018182415.1 or WP_026304715.1.
- H+ + NADH + Trans-Hex-2-enoyl-[acyl-carrier protein] -> Hexanoyl-ACP (n-C6:0ACP) + NAD+ in the cytosol. Enoyl-[acyl-carrier-protein] reductase (NADH) (n-C6:0) (EC 2.3.1.-), encoded by WP_018181100.1 or WP_018182417.1.
- H+ + Hexanoyl-ACP (n-C6:0ACP) + Malonyl-[acyl-carrier protein] -> 3-Oxooctanoyl-[acyl-carrier protein] + Acyl carrier protein + CO2 in the cytosol. 3-oxoacyl-[acyl-carrier-protein] synthase (n-C8:0) (EC 2.3.1.86), encoded by WP_018181780.1 or WP_018182416.1 or WP_026304513.1.
- 3-Oxooctanoyl-[acyl-carrier protein] + H+ + NADPH <-> (R)-3-Hydroxyoctanoyl-[acyl-carrier protein] + NADP+ in the cytosol. 3-oxoacyl-[acyl-carrier-protein] reductase (n-C8:0) (EC 2.3.1.86), encoded by WP_018182772.1 or WP_018183312.1 or WP_018184236.1 or WP_018184853.1 or WP_018184881.1.
- (R)-3-Hydroxyoctanoyl-[acyl-carrier protein] -> H2O + Trans-Oct-2-enoyl-[acyl-carrier protein] in the cytosol. 3-hydroxyacyl-[acyl-carrier-protein] dehydratase (n-C8:0) (EC 4.2.1.59), encoded by WP_018182415.1 or WP_026304715.1.
- H+ + NADH + Trans-Oct-2-enoyl-[acyl-carrier protein] -> NAD+ + Octanoyl-ACP (n-C8:0ACP) in the cytosol. Enoyl-[acyl-carrier-protein] reductase (NADH) (n-C8:0) (EC 2.3.1.-), encoded by WP_018181100.1 or WP_018182417.1.
- H+ + Malonyl-[acyl-carrier protein] + Octanoyl-ACP (n-C8:0ACP) -> 3-Oxodecanoyl-[acyl-carrier protein] + Acyl carrier protein + CO2 in the cytosol. 3-oxoacyl-[acyl-carrier-protein] synthase (n-C10:0) (EC 2.3.1.86), encoded by WP_018181780.1 or WP_018182416.1 or WP_026304513.1.
- 3-Oxodecanoyl-[acyl-carrier protein] + H+ + NADPH <-> (R)-3-Hydroxydecanoyl-[acyl-carrier protein] + NADP+ in the cytosol. 3-oxoacyl-[acyl-carrier-protein] reductase (n-C10:0) (EC 2.3.1.86), encoded by WP_018182772.1 or WP_018183312.1 or WP_018184236.1 or WP_018184853.1 or WP_018184881.1.
- (R)-3-Hydroxydecanoyl-[acyl-carrier protein] -> H2O + Trans-Dec-2-enoyl-[acyl-carrier protein] in the cytosol. 3-hydroxyacyl-[acyl-carrier-protein] dehydratase (n-C10:0) (EC 4.2.1.59), encoded by WP_018182415.1 or WP_026304715.1.
- H+ + NADH + Trans-Dec-2-enoyl-[acyl-carrier protein] -> Decanoyl-ACP (n-C10:0ACP) + NAD+ in the cytosol. Enoyl-[acyl-carrier-protein] reductase (NADH) (n-C10:0) (EC 2.3.1.-), encoded by WP_018181100.1 or WP_018182417.1.
- Decanoyl-ACP (n-C10:0ACP) + H+ + Malonyl-[acyl-carrier protein] -> 3-Oxododecanoyl-[acyl-carrier protein] + Acyl carrier protein + CO2 in the cytosol. 3-oxoacyl-[acyl-carrier-protein] synthase (n-C12:0) (EC 2.3.1.86), encoded by WP_018181780.1 or WP_018182416.1 or WP_026304513.1.
- 3-Oxododecanoyl-[acyl-carrier protein] + H+ + NADPH <-> (R)-3-Hydroxydodecanoyl-[acyl-carrier protein] + NADP+ in the cytosol. 3-oxoacyl-[acyl-carrier-protein] reductase (n-C12:0) (EC 2.3.1.86), encoded by WP_018182772.1 or WP_018183312.1 or WP_018184236.1 or WP_018184853.1 or WP_018184881.1.
- (R)-3-Hydroxydodecanoyl-[acyl-carrier protein] -> H2O + Trans-Dodec-2-enoyl-[acyl-carrier protein] in the cytosol. 3-hydroxyacyl-[acyl-carrier-protein] dehydratase (n-C12:0) (EC 4.2.1.59), encoded by WP_018182415.1 or WP_026304715.1.
- H+ + NADH + Trans-Dodec-2-enoyl-[acyl-carrier protein] -> Dodecanoyl-ACP (n-C12:0ACP) + NAD+ in the cytosol. Enoyl-[acyl-carrier-protein] reductase (NADH) (n-C12:0) (EC 2.3.1.-), encoded by WP_018181100.1 or WP_018182417.1.
- Dodecanoyl-ACP (n-C12:0ACP) + H+ + Malonyl-[acyl-carrier protein] -> 3-Oxotetradecanoyl-[acyl-carrier protein] + Acyl carrier protein + CO2 in the cytosol. 3-oxoacyl-[acyl-carrier-protein] synthase (n-C14:0) (EC 2.3.1.86), encoded by WP_018181780.1 or WP_018182416.1 or WP_026304513.1.
- 3-Oxotetradecanoyl-[acyl-carrier protein] + H+ + NADPH <-> (R)-3-Hydroxytetradecanoyl-[acyl-carrier protein] + NADP+ in the cytosol. 3-oxoacyl-[acyl-carrier-protein] reductase (n-C14:0) (EC 2.3.1.86), encoded by WP_018182772.1 or WP_018183312.1 or WP_018184236.1 or WP_018184853.1 or WP_018184881.1.
- (R)-3-Hydroxytetradecanoyl-[acyl-carrier protein] -> H2O + Trans-Tetradec-2-enoyl-[acyl-carrier protein] in the cytosol. 3-hydroxyacyl-[acyl-carrier-protein] dehydratase (n-C14:0) (EC 4.2.1.59), encoded by WP_018182415.1 or WP_026304715.1.
- H+ + NADH + Trans-Tetradec-2-enoyl-[acyl-carrier protein] -> Myristoyl-ACP (n-C14:0ACP) + NAD+ in the cytosol. Enoyl-[acyl-carrier-protein] reductase (NADH) (n-C14:0) (EC 2.3.1.-), encoded by WP_018181100.1 or WP_018182417.1.
- H+ + Malonyl-[acyl-carrier protein] + Myristoyl-ACP (n-C14:0ACP) -> 3-Oxohexadecanoyl-[acyl-carrier protein] + Acyl carrier protein + CO2 in the cytosol. 3-oxoacyl-[acyl-carrier-protein] synthase (n-C16:0) (EC 2.3.1.86), encoded by WP_018181780.1 or WP_018182416.1 or WP_026304513.1.
- 3-Oxohexadecanoyl-[acyl-carrier protein] + H+ + NADPH <-> R-3-hydroxypalmitoyl-[acyl-carrier protein] + NADP+ in the cytosol. 3-oxoacyl-[acyl-carrier-protein] reductase (n-C16:0) (EC 2.3.1.86), encoded by WP_018182772.1 or WP_018183312.1 or WP_018184236.1 or WP_018184853.1 or WP_018184881.1.
- R-3-hydroxypalmitoyl-[acyl-carrier protein] -> H2O + Trans-Hexadec-2-enoyl-[acyl-carrier protein] in the cytosol. 3-hydroxyacyl-[acyl-carrier-protein] dehydratase (n-C16:0) (EC 4.2.1.59), encoded by WP_018182415.1 or WP_026304715.1.
- H+ + NADH + Trans-Hexadec-2-enoyl-[acyl-carrier protein] -> NAD+ + Palmitoyl-ACP (n-C16:0ACP) in the cytosol. Enoyl-[acyl-carrier-protein] reductase (NADH) (n-C16:0) (EC 1.3.1.9), encoded by WP_018181100.1 or WP_018182417.1.
- H+ + Malonyl-[acyl-carrier protein] + Palmitoyl-ACP (n-C16:0ACP) -> 3-Oxooctadecanoyl-[acyl-carrier protein] + Acyl carrier protein + CO2 in the cytosol. 3-oxoacyl-[acyl-carrier-protein] synthase (n-C18:0) (EC 2.3.1.41), encoded by WP_018181780.1 or WP_018182416.1 or WP_026304513.1.
- 3-Oxooctadecanoyl-[acyl-carrier protein] + H+ + NADPH <-> (R)-3-Hydroxyoctadecanoyl-[acyl-carrier protein] + NADP+ in the cytosol. 3-oxoacyl-[acyl-carrier-protein] reductase (n-C18:0) (EC 1.1.1.100), encoded by WP_018182772.1 or WP_018183312.1 or WP_018184236.1 or WP_018184853.1 or WP_018184881.1.
- (R)-3-Hydroxyoctadecanoyl-[acyl-carrier protein] -> H2O + Trans-octadec-2-enoyl-[acyl-carrier protein] in the cytosol. 3-hydroxyacyl-[acyl-carrier-protein] dehydratase (n-C18:0) (EC 4.2.1.61), encoded by WP_018182415.1 or WP_026304715.1.
- H+ + NADH + Trans-octadec-2-enoyl-[acyl-carrier protein] -> NAD+ + Octadecanoyl-ACP (n-C18:0ACP) in the cytosol. Enoyl-[acyl-carrier-protein] reductase (NADH) (n-C18:0) (EC 1.3.1.9), encoded by WP_018181100.1 or WP_018182417.1.
- H+ + NADPH + Trans-octadec-2-enoyl-[acyl-carrier protein] -> NADP+ + Octadecanoyl-ACP (n-C18:0ACP) in the cytosol. Enoyl-[acyl-carrier-protein] reductase (NADPH) (n-C18:0) (EC 1.3.1.10), encoded by WP_018182417.1.
- Acyl carrier protein + ATP + Tetradecanoate (n-C14:0) -> AMP + Myristoyl-ACP (n-C14:0ACP) + Diphosphate in the cytosol. Acyl-[acyl-carrier-protein] synthetase (n-C14:0) (EC 6.2.1.20), encoded by WP_018182663.1 or WP_018184406.1 or (WP_018184237.1 and WP_018184406.1).
- Acyl carrier protein + ATP + Tetradecenoate (n-C14:1) -> AMP + Diphosphate + Cis-tetradec-7-enoyl-[acyl-carrier protein] (n-C14:1) in the cytosol. Acyl-[acyl-carrier-protein] synthetase  (n-C14:1) (EC 6.2.1.20), encoded by WP_018182663.1 or WP_018184406.1 or (WP_018184237.1 and WP_018184406.1).
- H+ + Malonyl-[acyl-carrier protein] + Cis-tetradec-7-enoyl-[acyl-carrier protein] (n-C14:1) -> 3-oxo-cis-palm-9-eoyl-[acyl-carrier protein] + Acyl carrier protein + CO2 in the cytosol. 3-oxoacyl-[acyl-carrier-protein] synthase (n-C16:1) (EC 2.3.1.41), encoded by WP_018181780.1 or WP_018182416.1 or WP_026304513.1.
- 3-oxo-cis-palm-9-eoyl-[acyl-carrier protein] + H+ + NADPH -> (R)-3-hydroxy-cis-palm-9-eoyl-[acyl-carrier protein] + NADP+ in the cytosol. 3-oxoacyl-[acyl-carrier-protein] reductase (n-C16:1) (EC 1.1.1.100), encoded by WP_018182772.1 or WP_018183312.1 or WP_018184236.1 or WP_018184853.1 or WP_018184881.1.
- (R)-3-hydroxy-cis-palm-9-eoyl-[acyl-carrier protein] -> H2O + Trans-3-cis-9-palmitoleoyl-[acyl-carrier protein] in the cytosol. 3-hydroxyacyl-[acyl-carrier-protein] dehydratase (n-C16:1) (EC 4.2.1.61), encoded by WP_018182415.1 or WP_026304715.1.
- H+ + NADH + Trans-3-cis-9-palmitoleoyl-[acyl-carrier protein] -> Cis-hexadec-9-enoyl-[acyl-carrier protein] (n-C16:1) + NAD+ in the cytosol. Enoyl-[acyl-carrier-protein] reductase (NADH) (n-C16:1) (EC 1.3.1.9), encoded by WP_018181100.1 or WP_018182417.1.
- H+ + Cis-hexadec-9-enoyl-[acyl-carrier protein] (n-C16:1) + Malonyl-[acyl-carrier protein] -> 3-oxo-cis-vacc-11-enoyl-[acyl-carrier protein] + Acyl carrier protein + CO2 in the cytosol. 3-oxoacyl-[acyl-carrier-protein] synthase (n-C18:1) (EC 2.3.1.179), encoded by WP_018181780.1 or WP_018182416.1 or WP_026304513.1.
- 3-oxo-cis-vacc-11-enoyl-[acyl-carrier protein] + H+ + NADPH -> (R)-3-hydroxy-cis-vacc-11-enoyl-[acyl-carrier protein] + NADP+ in the cytosol. 3-oxoacyl-[acyl-carrier-protein] reductase (n-C18:1) (EC 1.1.1.100), encoded by WP_018182772.1 or WP_018183312.1 or WP_018184236.1 or WP_018184853.1 or WP_018184881.1.
- (R)-3-hydroxy-cis-vacc-11-enoyl-[acyl-carrier protein] -> H2O + Trans-3-cis-11-vacceoyl-[acyl-carrier protein] in the cytosol. 3-hydroxyacyl-[acyl-carrier-protein] dehydratase (n-C18:1) (EC 4.2.1.61), encoded by WP_018182415.1 or WP_026304715.1.
- H+ + NADH + Trans-3-cis-11-vacceoyl-[acyl-carrier protein] -> NAD+ + Cis-octadec-11-enoyl-[acyl-carrier protein] (n-C18:1) in the cytosol. Enoyl-[acyl-carrier-protein] reductase (NADH) (n-C18:1) (EC 1.3.1.9), encoded by WP_018181100.1 or WP_018182417.1.
- H+ + NADPH + Trans-3-cis-11-vacceoyl-[acyl-carrier protein] -> NADP+ + Cis-octadec-11-enoyl-[acyl-carrier protein] (n-C18:1) in the cytosol. Enoyl-[acyl-carrier-protein] reductase (NADPH) (n-C18:1) (EC 1.3.1.10), encoded by WP_018182417.1.
- Acyl carrier protein + ATP + Hexadecanoate (n-C16:0) -> AMP + Palmitoyl-ACP (n-C16:0ACP) + Diphosphate in the cytosol. Acyl-[acyl-carrier-protein] synthetase  (n-C16:0) (EC 6.2.1.20), encoded by WP_018182663.1 or WP_018184406.1 or (WP_018184237.1 and WP_018184406.1).
- Acyl carrier protein + ATP + Hexadecenoate (n-C16:1) -> AMP + Cis-hexadec-9-enoyl-[acyl-carrier protein] (n-C16:1) + Diphosphate in the cytosol. Acyl-[acyl-carrier-protein] synthetase  (n-C16:1), encoded by WP_018182663.1 or WP_018184406.1 or (WP_018184237.1 and WP_018184406.1).
- Acyl carrier protein + ATP + Octadecenoate (n-C18:1) -> AMP + Cis-octadec-11-enoyl-[acyl-carrier protein] (n-C18:1) + Diphosphate in the cytosol. Acyl-[acyl-carrier-protein] synthetase  (n-C18:1), encoded by WP_018182663.1 or WP_018184406.1 or (WP_018184237.1 and WP_018184406.1).
- Acyl carrier protein + ATP + Octadecanoate (n-C18:0) -> AMP + Octadecanoyl-ACP (n-C18:0ACP) + Diphosphate in the cytosol. Acyl-[acyl-carrier-protein] synthetase  (n-C18:0) (EC 6.2.1.20), encoded by WP_018182663.1 or (WP_018184237.1 and WP_018184406.1).
- Acyl carrier protein + ATP + Dodecanoate (n-C12:0) -> AMP + Dodecanoyl-ACP (n-C12:0ACP) + Diphosphate in the cytosol. Acyl-[acyl-carrier-protein] synthetase  (n-C12:0) (EC 6.2.1.), encoded by WP_018182663.1 or (WP_018184237.1 and WP_018184406.1).
- Acyl carrier protein + ATP + Decanoate (n-C10:0) -> AMP + Decanoyl-ACP (n-C10:0ACP) + Diphosphate in the cytosol. Acyl-[acyl-carrier-protein] synthetase  (n-C10:0) (EC 6.2.1.20), encoded by WP_018182663.1 or (WP_018184237.1 and WP_018184406.1).
- Acyl carrier protein + ATP + Octanoate (n-C8:0) -> AMP + Octanoyl-ACP (n-C8:0ACP) + Diphosphate in the cytosol. Acyl-[acyl-carrier-protein] synthetase  (n-C8:0) (EC 6.2.1.), encoded by WP_018182663.1 or (WP_018184237.1 and WP_018184406.1).
- H+ + NADPH + Trans-3-cis-9-palmitoleoyl-[acyl-carrier protein] -> Cis-hexadec-9-enoyl-[acyl-carrier protein] (n-C16:1) + NADP+ in the cytosol. Enoyl-[acyl-carrier-protein] reductase (NADPH) (n-C16:1) (EC 1.3.1.10), encoded by WP_018182417.1.
- H+ + NADPH + Trans-Hexadec-2-enoyl-[acyl-carrier protein] -> NADP+ + Palmitoyl-ACP (n-C16:0ACP) in the cytosol. Enoyl-[acyl-carrier-protein] reductase (NADPH) (n-C16:0) (EC 1.3.1.10), encoded by WP_018182417.1.
- H+ + NADPH + Trans-Tetradec-2-enoyl-[acyl-carrier protein] -> Myristoyl-ACP (n-C14:0ACP) + NADP+ in the cytosol. Enoyl-[acyl-carrier-protein] reductase (NADPH) (n-C14:0) (EC 2.3.1.86), encoded by WP_018182417.1.
- H+ + NADPH + Trans-Dodec-2-enoyl-[acyl-carrier protein] -> Dodecanoyl-ACP (n-C12:0ACP) + NADP+ in the cytosol. Enoyl-[acyl-carrier-protein] reductase (NADPH) (n-C12:0) (EC 2.3.1.86), encoded by WP_018182417.1.
- H+ + NADPH + Trans-Dec-2-enoyl-[acyl-carrier protein] -> Decanoyl-ACP (n-C10:0ACP) + NADP+ in the cytosol. Enoyl-[acyl-carrier-protein] reductase (NADPH) (n-C10:0) (EC 2.3.1.86), encoded by WP_018182417.1.
- Trans-Dec-2-enoyl-[acyl-carrier protein] <-> Cis-dec-3-enoyl-[acyl-carrier protein] (n-C10:1) in the cytosol. Trans-2-decenoyl-ACP isomerase, encoded by WP_018182415.1 or WP_026304715.1.
- Cis-dec-3-enoyl-[acyl-carrier protein] (n-C10:1) + H+ + Malonyl-[acyl-carrier protein] -> 3-oxo-cis-dodec-5-enoyl-[acyl-carrier protein] + Acyl carrier protein + CO2 in the cytosol. 3-oxoacyl-[acyl-carrier-protein] synthase (n-C12:1) (EC 2.3.1.41), encoded by WP_018181780.1 or WP_018182416.1 or WP_026304513.1.
- 3-oxo-cis-dodec-5-enoyl-[acyl-carrier protein] + H+ + NADPH -> (R)-3-hydroxy-cis-dodec-5-enoyl-[acyl-carrier protein] + NADP+ in the cytosol. 3-oxoacyl-[acyl-carrier-protein] reductase (n-C12:1) (EC 1.1.1.100), encoded by WP_018182772.1 or WP_018183312.1 or WP_018184236.1 or WP_018184853.1 or WP_018184881.1.
- (R)-3-hydroxy-cis-dodec-5-enoyl-[acyl-carrier protein] -> H2O + Trans-3-cis-5-dodecenoyl-[acyl-carrier protein] in the cytosol. 3-hydroxyacyl-[acyl-carrier-protein] dehydratase (n-C12:1) (EC 4.2.1.61), encoded by WP_018182415.1 or WP_026304715.1.
- H+ + NADH + Trans-3-cis-5-dodecenoyl-[acyl-carrier protein] -> Cis-dodec-5-enoyl-[acyl-carrier protein] (n-C12:1) + NAD+ in the cytosol. Enoyl-[acyl-carrier-protein] reductase (NADH) (n-C12:1) (EC 1.3.1.9), encoded by WP_018181100.1 or WP_018182417.1.
- Cis-dodec-5-enoyl-[acyl-carrier protein] (n-C12:1) + H+ + Malonyl-[acyl-carrier protein] -> 3-oxo-cis-myristol-7-eoyl-[acyl-carrier protein] + Acyl carrier protein + CO2 in the cytosol. 3-oxoacyl-[acyl-carrier-protein] synthase (n-C14:1) (EC 2.3.1.41), encoded by WP_018181780.1 or WP_018182416.1 or WP_026304513.1.
- 3-oxo-cis-myristol-7-eoyl-[acyl-carrier protein] + H+ + NADPH -> (R)-3-hydroxy-cis-myristol-7-eoyl-[acyl-carrier protein] + NADP+ in the cytosol. 3-oxoacyl-[acyl-carrier-protein] reductase (n-C14:1) (EC 1.1.1.100), encoded by WP_018182772.1 or WP_018183312.1 or WP_018184236.1 or WP_018184853.1 or WP_018184881.1.
- (R)-3-hydroxy-cis-myristol-7-eoyl-[acyl-carrier protein] -> H2O + Trans-3-cis-7-myristoleoyl-[acyl-carrier protein] in the cytosol. 3-hydroxyacyl-[acyl-carrier-protein] dehydratase (n-C14:1) (EC 4.2.1.61), encoded by WP_018182415.1 or WP_026304715.1.
- H+ + NADH + Trans-3-cis-7-myristoleoyl-[acyl-carrier protein] -> NAD+ + Cis-tetradec-7-enoyl-[acyl-carrier protein] (n-C14:1) in the cytosol. Enoyl-[acyl-carrier-protein] reductase (NADH) (n-C14:1) (EC 1.3.1.9), encoded by WP_018181100.1 or WP_018182417.1.
- H+ + NADPH + Trans-3-cis-7-myristoleoyl-[acyl-carrier protein] -> NADP+ + Cis-tetradec-7-enoyl-[acyl-carrier protein] (n-C14:1) in the cytosol. Enoyl-[acyl-carrier-protein] reductase (NADPH) (n-C14:1) (EC 1.3.1.10), encoded by WP_018182417.1.
- H+ + NADPH + Trans-3-cis-5-dodecenoyl-[acyl-carrier protein] -> Cis-dodec-5-enoyl-[acyl-carrier protein] (n-C12:1) + NADP+ in the cytosol. Enoyl-[acyl-carrier-protein] reductase (NADPH) (n-C12:1) (EC 1.3.1.10), encoded by WP_018182417.1.
- H+ + NADPH + Trans-Oct-2-enoyl-[acyl-carrier protein] -> NADP+ + Octanoyl-ACP (n-C8:0ACP) in the cytosol. Enoyl-[acyl-carrier-protein] reductase (NADPH) (n-C8:0) (EC 2.3.1.86), encoded by WP_018182417.1.
- H+ + NADPH + Trans-Hex-2-enoyl-[acyl-carrier protein] -> Hexanoyl-ACP (n-C6:0ACP) + NADP+ in the cytosol. Enoyl-[acyl-carrier-protein] reductase (NADPH) (n-C6:0) (EC 2.3.1.86), encoded by WP_018182417.1.
- But-2-enoyl-[acyl-carrier protein] + H+ + NADPH -> Butyryl-ACP (n-C4:0ACP) + NADP+ in the cytosol. Enoyl-[acyl-carrier-protein] reductase (NADPH) (n-C4:0) (EC 2.3.1.86), encoded by WP_018182417.1.
- 2 D-Alanine + ATP <-> ADP + D-Alanyl-D-alanine + H+ + Phosphate in the cytosol. D-alanine-D-alanine ligase (reversible) (EC 6.3.2.4), encoded by WP_018182463.1 or WP_018183520.1.
- D-Alanyl-D-alanine + ATP + UDP-N-acetylmuramoyl-L-alanyl-D-gamma-glutamyl-meso-2,6-diaminopimelate -> ADP + H+ + Phosphate + UDP-N-acetylmuramoyl-L-alanyl-D-glutamyl-meso-2,6-diaminopimeloyl-D-alanyl-D-alanine in the cytosol. UDP-N-acetylmuramoyl-L-alanyl-D-glutamyl-meso-2,6-diaminopimeloyl-D-alanyl-D-alanine synthetase (EC 6.3.2.10), encoded by WP_018183526.1.
- Undecaprenyl phosphate + UDP-N-acetylmuramoyl-L-alanyl-D-glutamyl-meso-2,6-diaminopimeloyl-D-alanyl-D-alanine -> Undecaprenyl-diphospho-N-acetylmuramoyl-L-alanyl-D-glutamyl-meso-2,6-diaminopimeloyl-D-alanyl-D-alanine + UMP in the cytosol. Phospho-N-acetylmuramoyl-pentapeptide-transferase (meso-2,6-diaminopimelate) (EC 2.7.8.13), encoded by WP_018183525.1.
- UDP-N-acetyl-D-glucosamine + Undecaprenyl-diphospho-N-acetylmuramoyl-L-alanyl-D-glutamyl-meso-2,6-diaminopimeloyl-D-alanyl-D-alanine -> H+ + Undecaprenyl-diphospho-N-acetylmuramoyl-(N-acetylglucosamine)-L-ala-D-glu-meso-2,6-diaminopimeloyl-D-ala-D-ala + UDP in the cytosol. UDP-N-acetylglucosamine-N-acetylmuramyl-(pentapeptide)pyrophosphoryl-undecaprenol N-acetylglucosamine transferase (EC 2.4.1.227), encoded by WP_018183522.1.
- Decanoyl-CoA (n-C10:0CoA) + H2O -> CoA + Decanoate (n-C10:0) + H+ in the cytosol. Fatty-acid-CoA thioesterase (decanoate) (EC 3.1.2.2), encoded by WP_018182179.1.
- H2O + Octadecenoyl-CoA (n-C18:1CoA) -> CoA + H+ + Octadecenoate (n-C18:1) in the cytosol. Fatty-acid-CoA thioesterase (octadecenoate), encoded by WP_018182179.1.
- H2O + Hexanoyl-CoA (n-C6:0CoA) -> CoA + H+ + Hexanoate (n-C6:0) in the cytosol. Fatty-acid-CoA thioesterase (hexanoate), encoded by WP_018182179.1.
- H2O + Octanoyl-CoA (n-C8:0CoA) -> CoA + H+ + Octanoate (n-C8:0) in the cytosol. Fatty-acid-CoA thioesterase (octanoate), encoded by WP_018182179.1.
- ATP [cytosol] + CoA [cytosol] + Dodecanoate (n-C12:0) [periplasm] + H+ [periplasm] -> AMP [cytosol] + Dodecanoyl-CoA (n-C12:0CoA) [cytosol] + H+ [cytosol] + Diphosphate [cytosol]. Fatty-acid-CoA ligase (dodecanoate transport via vectoral Co-A coupling), no gene assigned.
- Dodecanoyl-CoA (n-C12:0CoA) + H2O -> CoA + Dodecanoate (n-C12:0) + H+ in the cytosol. Fatty-acid-CoA thioesterase (dodecanoate) (EC 3.1.2.2), encoded by WP_018182179.1.
- ATP [cytosol] + CoA [cytosol] + H+ [periplasm] + Tetradecanoate (n-C14:0) [periplasm] -> AMP [cytosol] + H+ [cytosol] + Diphosphate [cytosol] + Tetradecanoyl-CoA (n-C14:0CoA) [cytosol]. Fatty-acid-CoA ligase (tetradecanoate transport via vectoral Co-A coupling), no gene assigned.
- H2O + Tetradecanoyl-CoA (n-C14:0CoA) -> CoA + H+ + Tetradecanoate (n-C14:0) in the cytosol. Fatty-acid-CoA thioesterase (tetradecanoate) (EC 3.1.2.2), encoded by WP_018182179.1 or WP_018185379.1.
- ATP [cytosol] + CoA [cytosol] + H+ [periplasm] + Tetradecenoate (n-C14:1) [periplasm] -> AMP [cytosol] + H+ [cytosol] + Diphosphate [cytosol] + Tetradecenoyl-CoA (n-C14:1CoA) [cytosol]. Fatty-acid-CoA ligase (tetradecenoate transport via vectoral Co-A coupling), no gene assigned.
- H2O + Tetradecenoyl-CoA (n-C14:1CoA) -> CoA + H+ + Tetradecenoate (n-C14:1) in the cytosol. Fatty-acid-CoA thioesterase (tetradecenoate), encoded by WP_018182179.1.
- ATP [cytosol] + CoA [cytosol] + H+ [periplasm] + Hexadecanoate (n-C16:0) [periplasm] -> AMP [cytosol] + H+ [cytosol] + Palmitoyl-CoA (n-C16:0CoA) [cytosol] + Diphosphate [cytosol]. Fatty-acid-CoA ligase (hexadecanoate transport via vectoral Co-A coupling), no gene assigned.
- H2O + Palmitoyl-CoA (n-C16:0CoA) -> CoA + H+ + Hexadecanoate (n-C16:0) in the cytosol. Fatty-acid-CoA thioesterase (hexadecanoate) (EC 3.1.2.22), encoded by WP_018182179.1 or WP_018185379.1.
- ATP [cytosol] + CoA [cytosol] + H+ [periplasm] + Hexadecenoate (n-C16:1) [periplasm] -> AMP [cytosol] + H+ [cytosol] + Hexadecenoyl-CoA (n-C16:1CoA) [cytosol] + Diphosphate [cytosol]. Fatty-acid-CoA ligase (hexadecenoate transport via vectoral Co-A coupling), no gene assigned.
- H2O + Hexadecenoyl-CoA (n-C16:1CoA) -> CoA + H+ + Hexadecenoate (n-C16:1) in the cytosol. Fatty-acid-CoA thioesterase (hexadecenoate), encoded by WP_018182179.1 or WP_018185379.1.
- ATP [cytosol] + CoA [cytosol] + H+ [periplasm] + Octadecanoate (n-C18:0) [periplasm] -> AMP [cytosol] + H+ [cytosol] + Diphosphate [cytosol] + Stearoyl-CoA (n-C18:0CoA) [cytosol]. Fatty-acid-CoA ligase (octadecanoate transport via vectoral Co-A coupling), no gene assigned.
- H2O + Stearoyl-CoA (n-C18:0CoA) -> CoA + H+ + Octadecanoate (n-C18:0) in the cytosol. Fatty-acid-CoA thioesterase (octadecanoate) (EC 3.1.2.2), encoded by WP_018182179.1.
- Acetyl-CoA + D-Glucosamine 1-phosphate -> N-Acetyl-D-glucosamine 1-phosphate + CoA + H+ in the cytosol. Glucosamine-1-phosphate N-acetyltransferase (EC 2.3.1.157), encoded by WP_018181530.1.
- N-Acetyl-D-glucosamine 1-phosphate + H+ + UTP -> Diphosphate + UDP-N-acetyl-D-glucosamine in the cytosol. UDP-N-acetylglucosamine diphosphorylase (EC 2.7.7.23), encoded by WP_018181530.1.
- Phosphoenolpyruvate + UDP-N-acetyl-D-glucosamine -> Phosphate + UDP-N-acetyl-3-O-(1-carboxyvinyl)-D-glucosamine in the cytosol. UDP-N-acetylglucosamine 1-carboxyvinyltransferase (EC 2.5.1.7), encoded by WP_018181040.1.
- H+ + NADPH + UDP-N-acetyl-3-O-(1-carboxyvinyl)-D-glucosamine -> NADP+ + UDP-N-acetylmuramate in the cytosol. UDP-N-acetylenolpyruvoylglucosamine reductase (EC 1.3.1.98), encoded by WP_018182610.1.
- L-Alanine + ATP + UDP-N-acetylmuramate -> ADP + H+ + Phosphate + UDP-N-acetylmuramoyl-L-alanine in the cytosol. UDP-N-acetylmuramoyl-L-alanine synthetase (EC 6.3.2.8), encoded by WP_018183521.1.
- ATP + D-Glutamate + UDP-N-acetylmuramoyl-L-alanine -> ADP + H+ + Phosphate + UDP-N-acetylmuramoyl-L-alanyl-D-glutamate in the cytosol. UDP-N-acetylmuramoyl-L-alanyl-D-glutamate synthetase (EC 6.3.2.9), encoded by WP_018183524.1.
- Meso-2,6-Diaminoheptanedioate + ATP + UDP-N-acetylmuramoyl-L-alanyl-D-glutamate -> ADP + H+ + Phosphate + UDP-N-acetylmuramoyl-L-alanyl-D-gamma-glutamyl-meso-2,6-diaminopimelate in the cytosol. UDP-N-acetylmuramoyl-L-alanyl-D-glutamyl-meso-2,6-diaminopimelate synthetase (EC 6.3.2.13), encoded by WP_018183527.1.
- CTP + D-Glucose 1-phosphate + H+ <-> Diphosphate + CDP-glucose in the cytosol. Alpha-D-glucose cytidylyltransferase (EC 2.7.7.33), encoded by WP_083931326.1.
- CDP-glucose -> H2O + CDP-4-dehydro-6-deoxy-D-glucose in the cytosol. CDP glucose 4 6 dehydratase (EC 4.2.1.45), no gene assigned.
- H+ + NADH + CDP-4-dehydro-6-deoxy-D-glucose -> H2O + NAD+ + CDP-4-dehydro-3-6-dideoxy-D-glucose in the cytosol. CDP 4 dehydro 6 deoxyglucose reductase, no gene assigned.
- H+ + NADH + CDP-4-dehydro-3-6-dideoxy-D-glucose -> NAD+ + CDP-abequose in the cytosol. CDP abequose synthase, no gene assigned.
- CDP-abequose + Undecaprenyl diphosphate galactose-rhamnose-mannose -> CDP + H+ + Undecaprenyl diphosphate galactose-rhamnose-mannose-abequose in the cytosol. Abequosyl transferase, no gene assigned.
- Acetyl-CoA + Undecaprenyl diphosphate galactose-rhamnose-mannose-abequose -> CoA + Undecaprenyl diphosphate galactose-rhamnose-mannose-abequose-acetyl in the cytosol. O-antigen Acetyl-Transferase, no gene assigned.
- DTTP + D-Glucose 1-phosphate + H+ -> DTDPglucose + Diphosphate in the cytosol. Glucose-1-phosphate thymidylyltransferase (EC 2.7.7.24), encoded by WP_018183591.1 or WP_083931326.1.
- DTDPglucose -> DTDP-4-dehydro-6-deoxy-D-glucose + H2O in the cytosol. DTDPglucose 4,6-dehydratase (EC 4.2.1.46), encoded by WP_018183593.1 or WP_018183623.1 or WP_018185276.1 or WP_026304285.1.
- DTDP-4-dehydro-6-deoxy-D-glucose -> DTDP-4-dehydro-6-deoxy-L-mannose in the cytosol. DTDP-4-dehydrorhamnose 3,5-epimerase (EC 5.1.3.13), encoded by WP_018183590.1.
- DTDP-4-dehydro-6-deoxy-L-mannose + H+ + NADPH -> DTDP-L-rhamnose + NADP+ in the cytosol. DTDP-4-dehydrorhamnose reductase (EC 1.1.1.133), encoded by WP_051094249.1.
- DTDP-L-rhamnose + Undecaprenyl diphosphate galactose -> DTDP + H+ + Undecaprenyl diphosphate galactose-rhamnose in the cytosol. Rhamnosyl transferase, no gene assigned.
- GDP-D-mannose + Undecaprenyl diphosphate galactose-rhamnose -> GDP + H+ + Undecaprenyl diphosphate galactose-rhamnose-mannose in the cytosol. Mannosyl transferase, no gene assigned.
- D-Glucose 1-phosphate + H+ + UTP -> Diphosphate + UDPglucose in the cytosol. UTP-glucose-1-phosphate uridylyltransferase (irreversible) (EC 2.7.7.9), encoded by WP_018181419.1.
- H2O + 2 NAD+ + UDPglucose -> 3 H+ + 2 NADH + UDP-D-glucuronate in the cytosol. UDPglucose 6-dehydrogenase (EC 1.1.1.22), encoded by WP_018184531.1.
- D-Fructose 6-phosphate + L-Glutamine -> D-Glucosamine 6-phosphate + L-Glutamate in the cytosol. Glutamine-fructose-6-phosphate transaminase (EC 2.6.1.16), encoded by WP_018181531.1 or WP_018183570.1.
- D-Glucosamine 1-phosphate <-> D-Glucosamine 6-phosphate in the cytosol. Phosphoglucosamine mutase (EC 5.4.2.10), encoded by WP_018181288.1 or WP_018185321.1.
- D-Glutamate <-> L-Glutamate in the cytosol. Glutamate racemase (EC 5.1.1.3), encoded by WP_083931309.1.
- H2O + Two disacharide linked murein units, pentapeptide crosslinked tetrapeptide (A2pm->D-ala) (middle of chain) -> D-Alanine + Two disacharide linked murein units, tetrapeptide corsslinked tetrapeptide (A2pm->D-ala) (middle of chain) in the extracellular space. Murein D,D-carboxypeptidase (murein5px4p) (periplasm) (EC 3.4.16.4), encoded by WP_018183375.1.
- H2O + Three disacharide linked murein units (pentapeptide crosslinked tetrapeptide (A2pm->D-ala) tetrapeptide corsslinked tetrapeptide (A2pm->D-ala)) (middle of chain) -> D-Alanine + Three disacharide linked murein units (tetrapeptide crosslinked tetrapeptide (A2pm->D-ala) & tetrapeptide corsslinked tetrapeptide (A2pm->D-ala)) (middle of chain) in the extracellular space. Murein D,D-carboxypeptidase (murein5px4px4p) (periplasm) (EC 3.4.16.4), encoded by WP_018183375.1.
- H2O + Two linked disacharide pentapeptide murein units (uncrosslinked, middle of chain) -> D-Alanine + Two linked disacharide pentapeptide and tetrapeptide murein units (uncrosslinked, middle of chain) in the extracellular space. Murein D,D-carboxypeptidase (murein5p5p) (periplasm) (EC 3.4.16.4), encoded by WP_018183375.1.
- H2O + Two linked disacharide pentapeptide and tetrapeptide murein units (uncrosslinked, middle of chain) -> D-Alanine + Two linked disacharide tetrapeptide murein units (uncrosslinked, middle of chain) in the extracellular space. Murein D,D-carboxypeptidase (murein5p4p) (periplasm) (EC 3.4.16.4), encoded by WP_018183375.1.
- H2O + Two linked disacharide pentapeptide and tripeptide murein units (uncrosslinked, middle of chain) -> D-Alanine + Two linked disacharide tetrapeptide and tripeptide murein units (uncrosslinked, middle of chain) in the extracellular space. Murein D,D-carboxypeptidase (murein5p3p) (periplasm) (EC 3.4.16.4), encoded by WP_018183375.1.
- H2O + 1D-myo-Inositol 1-phosphate -> Myo-Inositol + Phosphate in the cytosol. Myo-inositol 1-phosphatase (EC 3.1.3.25), encoded by WP_018181307.1 or WP_018181408.1 or WP_018182649.1 or WP_018184275.1.
- H2O + Undecaprenyl diphosphate -> H+ + Phosphate + Undecaprenyl phosphate in the cytosol. Undecaprenyl-diphosphatase, encoded by WP_018182240.1.
- 2 H+ + Undecaprenyl phosphate + UDPgalactose -> UMP + Undecaprenyl diphosphate galactose in the cytosol. Undecaprenol-phosphate galactosephosphotransferase, no gene assigned.
- Undecaprenyl phosphate + Uridine 5''-diphospho-{beta}-4-deoxy-4-amino-L-arabinose -> Undecaprenyl phosphate-4-amino-4-deoxy-L-arabinose + UDP in the cytosol. Undecaprenyl phosphate 4-amino-4-deoxy L-arabinose synthase, encoded by WP_018181745.1.
- GDP-D-mannose + H2O -> GMP + 2 H+ + D-Mannose 1-phosphate in the cytosol. GDP-mannose phyrophosphatase (EC 3.6.1.21), encoded by WP_018184199.1.
- GDP + H+ + D-Mannose 1-phosphate -> GDP-D-mannose + Phosphate in the cytosol. Mannose-1-phosphate guanylyltransferase (GDP) (EC 2.7.7.22), encoded by WP_018181955.1.

Subsystem: Cell Envelope Biosynthesis